Mureine biosynthesis in Novosphingopyxis iocasae PB63

Genome GCF_014334095.1 (Alphaproteobacteria); 11 of 11 orthologous groups present.

- MurA, UDP-N-acetylglucosamine enolpyruvyl transferase (COG0766; EC 2.5.1.7): H7X45_RS08830 (WP_187334536.1, 427 aa)
- MurB, UDP-N-acetylmuramate dehydrogenase (COG0812; 1.3.1.98): H7X45_RS01555 (WP_187335826.1, 298 aa)
- MurC, UDP-N-acetylmuramate-alanine ligase (COG0773; EC 6.3.2.8): H7X45_RS01545 (WP_187335824.1, 476 aa), H7X45_RS02665 (WP_187336020.1, 465 aa)
- MurD, UDP-N-acetylmuramoylalanine-D-glutamate ligase (COG0771; EC 6.3.2.9): H7X45_RS01530 (WP_187335821.1, 437 aa)
- MurE, UDP-N-acetylmuramyl tripeptide synthase (COG0769; EC 6.3.2.13): H7X45_RS01515 (WP_187335818.1, 475 aa)
- MurF, UDP-N-acetylmuramyl pentapeptide synthase (COG0770; EC 6.3.2.10): H7X45_RS01520 (WP_187335819.1, 461 aa)
- Rfe, UDP-N-acetylmuramyl pentapeptide phosphotransferase/UDP-N-acetylglucosamine-1-phosphate transferase (COG0472; EC 2.7.8.13): H7X45_RS01525 (WP_187335820.1, 356 aa)
- MurG, UDP-N-acetylglucosamine:LPS N-acetylglucosamine transferase (COG0707; EC 2.4.1.227): H7X45_RS01540 (WP_187335823.1, 394 aa)
- MurI, Glutamate racemase (COG0796; EC 5.1.1.3): H7X45_RS03660 (WP_187336197.1, 272 aa)
- DdlA, D-alanine-D-alanine ligase (COG1181; EC 6.3.2.4): H7X45_RS01560 (WP_187335827.1, 311 aa)
- Alr, Alanine racemase (COG0787; EC 5.1.1.1): H7X45_RS03550 (WP_187336178.1, 362 aa)
